MapMan bin: Lipid metabolism > lipid trafficking > endoplasmic reticulum-plasma membrane lipid transfer
Species: Actinidia chinensis
Database: MapMan bin assignment (PLAZA 5.0)
Identifier: 5.8.1
Parent bin: Lipid metabolism > lipid trafficking
Child terms with annotated genes: Lipid metabolism > lipid trafficking > endoplasmic reticulum-plasma membrane lipid transfer > lipid transfer protein (ORP3a) (5); Lipid metabolism > lipid trafficking > endoplasmic reticulum-plasma membrane lipid transfer > endoplasmic reticulum-plasma membrane tethering protein (SYTa/b/c) (7)

Lipid metabolism > lipid trafficking > endoplasmic reticulum-plasma membrane lipid transfer > lipid transfer protein (ORP3a) (5):
- Actinidia05317
- Actinidia07025
- Actinidia13149
- Actinidia23931
- Actinidia37194

Lipid metabolism > lipid trafficking > endoplasmic reticulum-plasma membrane lipid transfer > endoplasmic reticulum-plasma membrane tethering protein (SYTa/b/c) (7):
- Actinidia15436
- Actinidia23589
- Actinidia29757
- Actinidia31252
- Actinidia32442
- Actinidia37939
- Actinidia38860
